Oxidative phosphorylation in Aurelia sp. 1 sensu Dawson et al. (2005)

Class: Energy metabolism. Proteins placed by automatic annotation (unreviewed entries).

Member: cytochrome-c oxidase (EC 7.1.1.9). Genes: COI (Q3KTN1)
  4 Fe(II)-[cytochrome c] + O2 + 8 H(+)(in) = 4 Fe(III)-[cytochrome c] + 2 H2O + 4 H(+)(out) [RHEA:11436]
